# Aqcoe3G233700 targets

Organism: Aquilegia coerulea
Source: PlantRegMap
Method: promoter scan with the factor's binding motif, no further support

Genes with the motif in their promoter (123):
Aqcoe0008s0004, Aqcoe0008s0005, Aqcoe1G059700, Aqcoe1G060100, Aqcoe1G063300, Aqcoe1G063400, Aqcoe1G065900, Aqcoe1G158800, Aqcoe1G181200, Aqcoe1G204700, Aqcoe1G205600, Aqcoe1G222300, Aqcoe1G268100, Aqcoe1G294100, Aqcoe1G302600, Aqcoe1G302700, Aqcoe1G303400, Aqcoe1G315900, Aqcoe1G320800, Aqcoe1G332300, Aqcoe1G356500, Aqcoe1G446100, Aqcoe1G446600, Aqcoe1G461200, Aqcoe1G491500,
Aqcoe2G019400, Aqcoe2G021800, Aqcoe2G080600, Aqcoe2G128100, Aqcoe2G130900, Aqcoe2G145200, Aqcoe2G179800, Aqcoe2G184900, Aqcoe2G185000, Aqcoe2G215900, Aqcoe2G217400, Aqcoe2G326500, Aqcoe2G346800, Aqcoe2G351700, Aqcoe2G432500, Aqcoe3G003500, Aqcoe3G022100, Aqcoe3G044200, Aqcoe3G115900, Aqcoe3G189000, Aqcoe3G207000, Aqcoe3G236000, Aqcoe3G238000, Aqcoe3G250400, Aqcoe3G250600,
Aqcoe3G291100, Aqcoe3G300700, Aqcoe3G301400, Aqcoe3G330500, Aqcoe3G355900, Aqcoe3G412300, Aqcoe3G434800, Aqcoe3G434900, Aqcoe4G010300, Aqcoe4G033100, Aqcoe4G088000, Aqcoe4G105800, Aqcoe4G119000, Aqcoe4G126000, Aqcoe4G146200, Aqcoe4G165700, Aqcoe4G182200, Aqcoe4G201500, Aqcoe4G215500, Aqcoe4G215700, Aqcoe4G216400, Aqcoe4G257100, Aqcoe4G311300, Aqcoe5G017500, Aqcoe5G034400,
Aqcoe5G054300, Aqcoe5G059900, Aqcoe5G066000, Aqcoe5G120000, Aqcoe5G152400, Aqcoe5G167700, Aqcoe5G199800, Aqcoe5G199900, Aqcoe5G267900, Aqcoe5G268000, Aqcoe5G307200, Aqcoe5G357100, Aqcoe5G386100, Aqcoe5G420200, Aqcoe5G424200, Aqcoe5G424300, Aqcoe5G440100, Aqcoe5G465800, Aqcoe6G000500, Aqcoe6G000700, Aqcoe6G016200, Aqcoe6G018000, Aqcoe6G021700, Aqcoe6G023900, Aqcoe6G093000,
Aqcoe6G138500, Aqcoe6G189700, Aqcoe6G197900, Aqcoe6G234400, Aqcoe6G263200, Aqcoe6G265500, Aqcoe7G035500, Aqcoe7G079900, Aqcoe7G080700, Aqcoe7G101600, Aqcoe7G106100, Aqcoe7G141000, Aqcoe7G173200, Aqcoe7G194100, Aqcoe7G268900, Aqcoe7G279200, Aqcoe7G281700, Aqcoe7G285700, Aqcoe7G289200, Aqcoe7G292200, Aqcoe7G319900, Aqcoe7G338800, Aqcoe7G409900
